# Mineral absorption - Odocoileus virginianus (white-tailed deer)
KEGG pathway ovr04978
Organism: Odocoileus virginianus (white-tailed deer) (Eukaryotes > Animals > Mammals > Artiodactyla)
The steps and any description are KEGG's general ones. This genome's genes are matched to them by orthology.
Class: Organismal Systems > Digestive system

Minerals are one of the five fundamental groups of nutrients needed to sustain life. Of the minerals, calcium plays innumerable roles in our bodies, serving as a main component of bone as well as an intracellular messenger in muscle contraction/relaxation, neural networks, the immune system, and endocrine/exocrine cells. Iron, copper, and other metals are required for redox reactions (as cofactors) and for oxygen transport and binding (in hemoglobin and myoglobin). Many enzymes require specific metal atoms to complete their catalytic functions. Animal tissues need moderate quantities of some elements (Ca, P, K, Na, Mg, S, and Cl) and trace amounts of others (Mn, Fe, I, Co, Cr, Cu, Zn, and Se). The minerals are absorbed by either passive or active transport systems through the intestinal mucosa, often using specialized transport proteins, such as ferritin for Fe3+ and vitamin D-induced protein for calcium.

Interactions and regulation (reference wiring, genes placed by orthology)
  Key: -> activation, -| inhibition, => induced expression, =| repressed expression, --- binding, -+- dissociation, ..> indirect effect, -/- lost interaction, ... state change.
  Calcitriol --- VDR
  VDR => 110135774 [TRPV6]; S100G; ATP2B2 group (ATP2B2, ATP2B1, ATP2B3, ATP2B4); SLC8A1/SLC8A2/SLC8A3
  Calcium cation --- S100G
  S100G -+- Calcium cation
  SLC40A1 --- HEPHL1/HEPH
  Fe3+ --- TF
  Copper --- ATOX1/110140545 [ATOX1]

Genes
  HMOX1 (110131361): heme oxygenase 1 [K00510; EC 1.14.14.18]
  FXYD2 (110133023): sodium/potassium-transporting ATPase subunit gamma (FXYD domain-containing ion transport regulator 2) [K01538]
  ATP1A3 (110123316): sodium/potassium-transporting ATPase subunit alpha [K01539; EC 7.2.2.13]
  110132069: sodium/potassium-transporting ATPase subunit alpha [K01539; EC 7.2.2.13]
  ATP1A2 (110132084): sodium/potassium-transporting ATPase subunit alpha [K01539; EC 7.2.2.13]
  ATP1A1 (110136545): sodium/potassium-transporting ATPase subunit alpha [K01539; EC 7.2.2.13]
  ATP1B2 (110121813): (RefSeq) sodium\/potassium-transporting ATPase subunit beta-2 [K01540]
  ATP1B1 (110125233): (RefSeq) sodium\/potassium-transporting ATPase subunit beta-1 [K01540]
  ATP1B3 (110128494): (RefSeq) sodium\/potassium-transporting ATPase subunit beta-3 isoform X1 [K01540]
  110135774: transient receptor potential cation channel subfamily V member 6 [K04975]
  TRPM6 (110151980): transient receptor potential cation channel subfamily M member 6 [K04981; EC 2.7.11.1]
  TRPM7 (110138651): transient receptor potential cation channel subfamily M member 7 [K04982; EC 2.7.11.1]
  CLCN2 (110128890): chloride channel 2 [K05011]
  SLC6A19 (110136168): solute carrier family 6 (neurotransmitter transporter) member 19 [K05334]
  SLC8A1 (110128979): solute carrier family 8 (sodium/calcium exchanger) [K05849]
  SLC8A2 (110139888): solute carrier family 8 (sodium/calcium exchanger) [K05849]
  SLC8A3 (110147280): solute carrier family 8 (sodium/calcium exchanger) [K05849]
  ATP2B2 (110124201): P-type Ca2+ transporter type 2B [K05850; EC 7.2.2.10]
  ATP2B1 (110130445): P-type Ca2+ transporter type 2B [K05850; EC 7.2.2.10]
  ATP2B3 (110132241): P-type Ca2+ transporter type 2B [K05850; EC 7.2.2.10]
  ATP2B4 (110139703): P-type Ca2+ transporter type 2B [K05850; EC 7.2.2.10]
  ATOX1 (110129521): copper chaperone [K07213]
  110140545: copper chaperone [K07213]
  CYBRD1 (110138902): plasma membrane ascorbate-dependent reductase [K08370; EC 7.2.1.3]
  VDR (110134619): vitamin D3 receptor [K08539]
  SLC9A3 (110139117): solute carrier family 9 (sodium/hydrogen exchanger), member 3 [K12040]
  FTL (110132353): ferritin light chain [K13625]
  139032973: ferritin light chain [K13625]
  SLC5A1 (110123564): solute carrier family 5 (sodium/glucose cotransporter), member 1 [K14158]
  110146485: solute carrier family 5 (sodium/glucose cotransporter), member 1 [K14158]
  SLC46A1 (110131820): MFS transporter, PCFT/HCP family, solute carrier family 46 (folate transporter), member 1 [K14613]
  SLC40A1 (110151645): solute carrier family 40 (iron-regulated transporter), member 1 [K14685]
  SLC31A1 (110146033): solute carrier family 31 (copper transporter), member 1 [K14686]
  SLC30A1 (110129849): solute carrier family 30 (zinc transporter), member 1 [K14688]
  SLC26A6 (110152376): solute carrier family 26 (sulfate anion transporter), member 6 [K14704]
  SLC26A9 (110143425): solute carrier family 26 (sulfate anion transporter), member 9 [K14706]
  SLC39A4 (110131547): solute carrier family 39 (zinc transporter), member 4 [K14710]
  S100G (110133057): protein S100-G [K14734]
  HEPHL1 (110139154): hephaestin [K14735; EC 1.16.3.1]
  HEPH (110148107): hephaestin [K14735; EC 1.16.3.1]
  TF (110152696): serotransferrin isoform X1 [K14736]
  ATP7A (110130153): P-type Cu+ transporter [K17686; EC 7.2.2.8]
  ATP7B (110140553): P-type Cu+ transporter [K17686; EC 7.2.2.8]
  110146980: natural resistance-associated macrophage protein 2-like isoform X1 [K21398]
